Hexose metabolism in Gracilibacillus salitolerans

Class: Carbohydrate metabolism. Proteins placed by automatic annotation (unreviewed entries).

Member: aldose 1-epimerase (EC 5.1.3.3). Genes: GI584_21595 (A0A5Q2TQY6)
  alpha-D-glucose = beta-D-glucose [RHEA:10264]
